NAD(+) biosynthesis in Legionella hackeliae

Class: Cofactor biosynthesis. Proteins placed by automatic annotation (unreviewed entries).

Sub-pathway: iminoaspartate from L-aspartate (oxidase route)
Step 1 of 1: L-aspartate oxidase (EC 1.4.3.16). Genes: nadB (LHA_1224, A0A0A8UU35)
  L-aspartate + O2 = iminosuccinate + H2O2 [RHEA:25876]

Sub-pathway: nicotinate D-ribonucleotide from nicotinate
Step 1 of 1: nicotinate phosphoribosyltransferase (EC 6.3.4.21). Genes: pncB (LHA_1754, A0A0A8UPW3)
  5-phospho-alpha-D-ribose 1-diphosphate + nicotinate + ATP + H2O = nicotinate beta-D-ribonucleotide + ADP + phosphate + diphosphate [RHEA:36163]

Sub-pathway: deamido-NAD(+) from nicotinate D-ribonucleotide
Step 1 of 1: nicotinate-nucleotide adenylyltransferase (EC 2.7.7.18). Genes: nadD (LHA_1837, A0A0A8UVR2)
  nicotinate beta-D-ribonucleotide + ATP + H(+) = deamido-NAD(+) + diphosphate [RHEA:22860]

Sub-pathway: NAD(+) from deamido-NAD(+) (L-Gln route)
Step 1 of 1: NAD(+) synthase (glutamine-hydrolyzing) (EC 6.3.5.1). Genes: nadE (LHA_1143, A0A0A8UN92)
  deamido-NAD(+) + L-glutamine + ATP + H2O = L-glutamate + AMP + diphosphate + NAD(+) + H(+) [RHEA:24384]

Sub-pathway: quinolinate from L-kynurenine
Step 1 of 3: kynurenine 3-monooxygenase (EC 1.14.13.9). Genes: kmo (LHA_2059, A0A0A8UQH1)
  L-kynurenine + NADPH + O2 + H(+) = 3-hydroxy-L-kynurenine + NADP(+) + H2O [RHEA:20545]

Not placed at a step:
Other members. Genes: nadC (LHA_1230, A0A0A8UN27), LHA_1223 (A0A0A8UNF2)
